Folate biosynthesis in unclassified Dialister (metagenomic species pangenome msp_0834)
Subsystem of Gut microbiome atlas model msp_0834, a genome-scale metabolic model of unclassified Dialister (metagenomic species pangenome msp_0834). It holds 14 reactions.
The model file names no subsystems; reactions are grouped by the subsystem or pathway that their identifiers have in BiGG, VMH, KEGG or MetaCyc, so a group may be only a fragment of its pathway.

- H2O + GTP => Formamidopyrimidine nucleoside triphosphate in the cytosol. GTP 7,8-8,9-dihydrolase (EC 3.5.4.16), no gene assigned.
- H2O + Formamidopyrimidine nucleoside triphosphate <=> Formate + H+ + 2,5-Diaminopyrimidine nucleoside triphosphate in the cytosol. Formamidopyrimidine nucleoside triphosphate 7,8-8,9-dihydrolase (EC 3.5.4.16), no gene assigned.
- 2,5-Diaminopyrimidine nucleoside triphosphate <=> 2,5-Diamino-6-(5'-triphosphoryl-3',4'-trihydroxy-2'-oxopentyl)- amino-4-oxopyrimidine in the cytosol. GTP 7,8-8,9-dihydrolase (EC 3.5.4.16, 6.-.-.-), no gene assigned.
- 2,5-Diamino-6-(5'-triphosphoryl-3',4'-trihydroxy-2'-oxopentyl)- amino-4-oxopyrimidine => H2O + 7,8-Dihydroneopterin 3'-triphosphate in the cytosol. 2-Amino-4-hydroxy-6-(erythro-1,2,3-trihydroxypropyl) (EC 3.5.4.16), no gene assigned.
- 7,8-Dihydroneopterin 3'-triphosphate <=> H+ + Triphosphate + 6-Pyruvoyltetrahydropterin in the cytosol. 2-Amino-4-hydroxy-6-(erythro-1,2,3-trihydroxypropyl) (EC 4.2.3.12), no gene assigned.
- 3 H2O + 7,8-Dihydroneopterin 3'-triphosphate => 3 Phosphate + 3 H+ + Dihydroneopterin in the cytosol. 2-Amino-4-hydroxy-6-(erythro-1,2,3-trihydroxypropyl) (EC 3.1.3.1), no gene assigned.
- Dihydroneopterin <=> Glycolaldehyde + 6-hydroxymethyl dihydropterin in the cytosol. 2-Amino-4-hydroxy-6-(D-erythro-1,2,3-trihydroxypropyl)-7,8- (EC 4.1.2.25), no gene assigned.
- ABEE + 6-hydroxymethyl dihydropterin => H2O + Dihydropteroate in the cytosol. 2-Amino-4-hydroxy-6-hydroxymethyl-7,8-dihydropteridine:4- (EC 2.5.1.15), no gene assigned.
- ATP + L-Glutamate + Dihydropteroate => ADP + Phosphate + H+ + Dihydrofolate in the cytosol. 7,8-dihydropteroate:L-glutamate ligase (ADP-forming) (EC 6.3.2.12, 6.3.2.17), no gene assigned.
- ATP + 6-hydroxymethyl dihydropterin => AMP + 2-Amino-4-hydroxy-6-hydroxymethyl-7-8-dihydropteridinediphosphate in the cytosol. ATP:2-amino-4-hydroxy-6-hydroxymethyl-7,8-dihydropteridine (EC 2.7.6.3), no gene assigned.
- ABEE + 2-Amino-4-hydroxy-6-hydroxymethyl-7-8-dihydropteridinediphosphate => PPi + Dihydropteroate in the cytosol. 2-Amino-4-hydroxy-6-hydroxymethyl-7,8-dihydropteridine- (EC 2.5.1.15), no gene assigned.
- ATP + L-Glutamate + Tetrahydrofolate => ADP + Phosphate + H+ + THF-L-glutamate in the cytosol. Tetrahydrofolate:L-glutamate gamma-ligase (ADP-forming) (EC 6.3.2.17), no gene assigned.
- NADH + H+ + Dihydrobiopterin => NAD + Tetrahydrobiopterin in the cytosol. NADH:6,7-dihydropteridine oxidoreductase (EC 1.5.1.34), no gene assigned.
- NADPH + H+ + Dihydrobiopterin => NADP + Tetrahydrobiopterin in the cytosol. NADPH:6,7-dihydropteridine oxidoreductase (EC 1.5.1.34), no gene assigned.